L-lysine degradation via saccharopine pathway in Gouania willdenowi

Class: Amino-acid degradation. Proteins placed by automatic annotation (unreviewed entries).

Sub-pathway: glutaryl-CoA from L-lysine
Step 1 of 6: saccharopine dehydrogenase (NADP(+), L-lysine-forming) (EC 1.5.1.8); saccharopine dehydrogenase (NAD(+), L-glutamate-forming) (EC 1.5.1.9). Genes: aass (A0A8C5H7P0)
  L-saccharopine + NADP(+) + H2O = L-lysine + 2-oxoglutarate + NADPH + H(+) [RHEA:19373]
  L-saccharopine + NAD(+) + H2O = (S)-2-amino-6-oxohexanoate + L-glutamate + NADH + H(+) [RHEA:24520]
Step 1 of 6: saccharopine dehydrogenase (NAD(+), L-glutamate-forming) (EC 1.5.1.9); saccharopine dehydrogenase (NADP(+), L-lysine-forming) (EC 1.5.1.8). Genes: aass (A0A8C5H9U0)
  L-saccharopine + NAD(+) + H2O = (S)-2-amino-6-oxohexanoate + L-glutamate + NADH + H(+) [RHEA:24520]
  L-saccharopine + NADP(+) + H2O = L-lysine + 2-oxoglutarate + NADPH + H(+) [RHEA:19373]

Not placed at a step:
Other members. Genes: LOC114458022 (A0A8C5DM39), dlst (A0A8C5E059), aass (A0A8C5H854)
